Organism: Aramus guarauna. Proteins placed by automatic annotation (unreviewed entries).

Sub-pathway: AMP from 3',5'-cyclic AMP
Step 1 of 1: 3',5'-cyclic-AMP phosphodiesterase (EC 3.1.4.53). Genes: Pde4b (ARAGUA_R14120, A0A7L1SNJ1), Pde8b (ARAGUA_R05550, A0A7L1T1N0)
  3',5'-cyclic AMP + H2O = AMP + H(+) [RHEA:25277]

Pathway: 3',5'-cyclic AMP degradation (purine metabolism) in Aramus guarauna.
